Antigen processing and presentation - Leopardus geoffroyi (Geoffroy's cat)
KEGG pathway lgf04612
Organism: Leopardus geoffroyi (Geoffroy's cat) (Eukaryotes > Animals > Mammals > Carnivora)
Derived from the reference map by orthology, which does not show that the pathway is active here.
Class: Organismal Systems > Immune system

[Interactions and regulation (reference wiring, genes placed by orthology)]
  IFNG activates PSME1 group (PSME1, PSME3, 123598088 [PSME1], 123586946 [PSME3]).
  TNF activates PSME1 group.
  TAPBP binds TAP1/TAP2.
  LGMN activates CD74.
  CD74 changes state to CD74.
  CTSB/CTSS activates CD74.
  123609888 [MHC2] activates CD74.
  CD4 binds 123609888 [MHC2].
  CIITA activates RFX5/RFXANK/RFXAP, CREB1 and NFYA/NFYC.
  123609888 [MHC2] changes state to 123609888 [MHC2].

[Genes]
  CTSB (123589883): cathepsin B [K01363; EC 3.4.22.1]
  CTSS (123598663): cathepsin S [K01368; EC 3.4.22.27]
  LGMN (123582061): legumain [K01369; EC 3.4.22.34]
  TNF (123609595): tumor necrosis factor superfamily, member 2 [K03156]
  HSPA8 (123600827): heat shock cognate 71 kDa protein isoform X1 [K03283]
  123610734: LOW QUALITY PROTEIN: heat shock cognate 71 kDa protein-like [K03283]
  HSP90AA1 (123584342): molecular chaperone HtpG [K04079]
  HSP90AB1 (123608441): molecular chaperone HtpG [K04079]
  IFNG (123590315): interferon gamma [K04687]
  TAP1 (123608213): ATP-binding cassette, subfamily B (MDR/TAP), member 2 [K05653; EC 7.4.2.14]
  TAP2 (123608212): ATP-binding cassette, subfamily B (MDR/TAP), member 3 [K05654; EC 7.4.2.14]
  CREB1 (123599378): cyclic AMP-responsive element-binding protein 1 [K05870]
  CD4 (123590176): (RefSeq) T-cell surface glycoprotein CD4 isoform X1 [K06454]
  CD8A (123581082): (RefSeq) T-cell surface glycoprotein CD8 alpha chain isoform X1 [K06458]
  CD8B (123581084): (RefSeq) T-cell surface glycoprotein CD8 beta chain [K06459]
  CD74 (123576315): (RefSeq) HLA class II histocompatibility antigen gamma chain isoform X1 [K06505]
  KLRD1 (123590834): (RefSeq) natural killer cells antigen CD94 [K06516]
  123590710: NKG2-A\/NKG2-B type II integral membrane protein-like [K06541]
  123590812: NKG2-A\/NKG2-B type II integral membrane protein-like [K06541]
  123591783: NKG2-A\/NKG2-B type II integral membrane protein-like [K06541]
  123591784: NKG2-A\/NKG2-B type II integral membrane protein-like [K06541]
  123591785: NKG2-A\/NKG2-B type II integral membrane protein-like [K06541]
  123591786: NKG2-A\/NKG2-B type II integral membrane protein-like [K06541]
  PSME1 (123583439): proteasome activator subunit 1 (PA28 alpha) [K06696]
  123598088: proteasome activator subunit 1 (PA28 alpha) [K06696]
  123586946: proteasome activator subunit 3 (PA28 gamma) [K06698]
  PSME3 (123603757): proteasome activator subunit 3 (PA28 gamma) [K06698]
  123609888: LOW QUALITY PROTEIN: HLA class II histocompatibility antigen, DP alpha 1 chain [K06752]
  CANX (123601481): calnexin [K08054]
  B2M (123583096): beta-2-microglobulin [K08055]
  PDIA3 (123583110): protein disulfide-isomerase A3 [K08056; EC 5.3.4.1]
  CALR (123605346): calreticulin [K08057]
  TAPBP (123608236): TAP binding protein (tapasin) [K08058]
  IFI30 (123607408): interferon, gamma-inducible protein 30 [K08059]
  CIITA (123589710): MHC class II transactivator [K08060; EC 2.7.11.1]
  RFX5 (123598691): regulatory factor X 5 [K08061]
  RFXANK (123605519): regulatory factor X-associated ankyrin-containing protein [K08062]
  RFXAP (123607414): regulatory factor X-associated protein [K08063]
  NFYA (123608344): nuclear transcription factor Y, alpha [K08064]
  NFYC (123597675): nuclear transcription factor Y, gamma [K08066]
  HSPA4 (123603730): heat shock 70kDa protein 4 [K09489]
  HSPA5 (123593876): endoplasmic reticulum chaperone BiP [K09490; EC 5.6.1.10]
  HSPA2 (123583982): heat shock 70kDa protein 2 [K26598]
  TAPBPL (123590043): tapasin-related protein [K28445]
